Pathway: Taurine and hypotaurine metabolism - Oceanidesulfovibrio marinus
KEGG pathway dms00430
Organism: Oceanidesulfovibrio marinus (Prokaryotes > Bacteria > Thermodesulfobacteriota > Oceanidesulfovibrio)
Derived from the reference map by orthology, which does not show that the pathway is active here.
Class: Metabolism > Metabolism of other amino acids

[Phosphate acetyltransferase-acetate kinase pathway, acetyl-CoA => acetate (module M00579, complete in this genome)]
1) Acetyl-CoA <=> Acetyl phosphate. Acetyl-CoA + Orthophosphate <=> CoA + Acetyl phosphate (R00230, EC 2.3.1.8). Catalysed by phosphate acetyltransferase: E8L03_10970.
2) Acetyl phosphate <=> Acetate. ATP + Acetate <=> ADP + Acetyl phosphate (R00315, EC 2.7.2.1). Catalysed by acetate kinase: E8L03_00170, E8L03_10975.

[Further reactions]
- L-Cysteate => Taurine. L-Cysteate <=> Taurine + CO2 (R01682, EC 4.1.1.15). Catalysed by glutamate decarboxylase: E8L03_10135.
- Sulfoacetaldehyde => Acetyl phosphate + Sulfite. Sulfoacetaldehyde + Orthophosphate <=> Acetyl phosphate + Sulfite (R05651, EC 2.3.3.15). Catalysed by sulfoacetaldehyde acetyltransferase: xsc (E8L03_13215).
- L-Glutamate => 2-Oxoglutarate. L-Glutamate + NAD+ + H2O <=> 2-Oxoglutarate + Ammonia + NADH + H+ (R00243, EC 1.4.1.2). Catalysed by glutamate dehydrogenase: E8L03_17190.
- Taurine => 5-L-Glutamyl-taurine. (5-L-Glutamyl)-peptide + Taurine <=> Peptide + 5-L-Glutamyl-taurine (R01687, EC 2.3.2.2). Catalysed by gamma-glutamyltranspeptidase / glutathione hydrolase: E8L03_02690.
- L-Alanine <=> Pyruvate. L-Alanine + NAD+ + H2O <=> Pyruvate + Ammonia + NADH + H+ (R00396, EC 1.4.1.1). Catalysed by alanine dehydrogenase: ald (E8L03_14010).
- 3-Sulfino-L-alanine => Hypotaurine. 3-Sulfino-L-alanine <=> Hypotaurine + CO2 (R02466, EC 4.1.1.15). Catalysed by glutamate decarboxylase: E8L03_10135.

[Compounds on the reference map, across all species]
Pyruvate; Acetyl-CoA; L-Glutamate; 2-Oxoglutarate; Acetate; L-Alanine; Acetaldehyde; Sulfite; L-Cysteine; Acetyl phosphate; Taurine; L-Cysteate; Hypotaurine; Sulfoacetaldehyde; 3-Sulfino-L-alanine; Cysteamine; Taurocyamine; N-Phosphotaurocyamine; Taurocholate; 2-Hydroxyethanesulfonate; 5-L-Glutamyl-taurine; Aminoacetaldehyde; Sulfoacetate; Sulfoacetyl-CoA

[Modules complete in this genome]
- Phosphate acetyltransferase-acetate kinase pathway, acetyl-CoA => acetate (M00579)

[Related pathways]
- Cysteine and methionine metabolism; Cyanoamino acid metabolism; Glutathione metabolism; Pyruvate metabolism; Sulfur metabolism
